A KEGG organism pathway
Organism: Thermotoga maritima MSB8 (Prokaryotes > Bacteria > Thermotogota > Thermotoga)
Genes are placed on KEGG's reference pathway by orthology. The organism may not use every step.

Reactions:
* L-Methionine => S-Adenosyl-L-methionine. Orthophosphate + Diphosphate + S-Adenosyl-L-methionine <=> ATP + L-Methionine + H2O (R00177, EC 2.5.1.6). Catalysed by S-adenosylmethionine synthetase: THEMA_05955.
* cis-beta-D-Glucosyl-2-hydroxycinnamate => cis-2-Hydroxycinnamate. cis-beta-D-Glucosyl-2-hydroxycinnamate + H2O <=> cis-2-Hydroxycinnamate + D-Glucose (R04998, EC 3.2.1.21). Catalysed by beta-glucosidase: THEMA_04675; beta-glucosidase: THEMA_04935.

The pathway described above: Biosynthesis of various plant secondary metabolites - Thermotoga maritima MSB8
KEGG pathway tmi00999
Class: Metabolism > Biosynthesis of other secondary metabolites
